# Thhalv10004221m.g targets

Organism: Eutrema salsugineum
Source: PlantRegMap
Method: promoter scan with the factor's binding motif, no further support

Genes with the motif in their promoter (1381):
Thhalv10000004m.g, Thhalv10000005m.g, Thhalv10000012m.g, Thhalv10000029m.g, Thhalv10000037m.g, Thhalv10000040m.g, Thhalv10000051m.g, Thhalv10000068m.g, Thhalv10000081m.g, Thhalv10000117m.g, Thhalv10000128m.g, Thhalv10000143m.g, Thhalv10000147m.g, Thhalv10000166m.g, Thhalv10000182m.g, Thhalv10000243m.g, Thhalv10000284m.g, Thhalv10000312m.g, Thhalv10000330m.g, Thhalv10000354m.g, Thhalv10000362m.g, Thhalv10000381m.g, Thhalv10000405m.g, Thhalv10000506m.g, Thhalv10000578m.g,
Thhalv10000617m.g, Thhalv10000635m.g, Thhalv10000678m.g, Thhalv10000750m.g, Thhalv10000757m.g, Thhalv10000769m.g, Thhalv10000775m.g, Thhalv10000788m.g, Thhalv10000857m.g, Thhalv10000866m.g, Thhalv10000874m.g, Thhalv10000912m.g, Thhalv10000962m.g, Thhalv10000974m.g, Thhalv10000985m.g, Thhalv10001021m.g, Thhalv10001032m.g, Thhalv10001044m.g, Thhalv10001053m.g, Thhalv10001062m.g, Thhalv10001078m.g, Thhalv10001094m.g, Thhalv10001101m.g, Thhalv10001126m.g, Thhalv10001128m.g,
Thhalv10001165m.g, Thhalv10001185m.g, Thhalv10001204m.g, Thhalv10001220m.g, Thhalv10001317m.g, Thhalv10001354m.g, Thhalv10001373m.g, Thhalv10001405m.g, Thhalv10001408m.g, Thhalv10001419m.g, Thhalv10001420m.g, Thhalv10001422m.g, Thhalv10001453m.g, Thhalv10001474m.g, Thhalv10001489m.g, Thhalv10001494m.g, Thhalv10001505m.g, Thhalv10001510m.g, Thhalv10001555m.g, Thhalv10001556m.g, Thhalv10001575m.g, Thhalv10001587m.g, Thhalv10001592m.g, Thhalv10001618m.g, Thhalv10001629m.g,
Thhalv10001634m.g, Thhalv10001697m.g, Thhalv10001734m.g, Thhalv10001776m.g, Thhalv10001813m.g, Thhalv10001833m.g, Thhalv10001869m.g, Thhalv10001878m.g, Thhalv10001900m.g, Thhalv10001912m.g, Thhalv10001913m.g, Thhalv10001916m.g, Thhalv10001919m.g, Thhalv10001939m.g, Thhalv10001968m.g, Thhalv10001988m.g, Thhalv10001995m.g, Thhalv10002020m.g, Thhalv10002040m.g, Thhalv10002041m.g, Thhalv10002051m.g, Thhalv10002076m.g, Thhalv10002082m.g, Thhalv10002124m.g, Thhalv10002129m.g,
Thhalv10002152m.g, Thhalv10002180m.g, Thhalv10002188m.g, Thhalv10002219m.g, Thhalv10002258m.g, Thhalv10002272m.g, Thhalv10002301m.g, Thhalv10002320m.g, Thhalv10002360m.g, Thhalv10002376m.g, Thhalv10002397m.g, Thhalv10002411m.g, Thhalv10002416m.g, Thhalv10002425m.g, Thhalv10002430m.g, Thhalv10002463m.g, Thhalv10002493m.g, Thhalv10002503m.g, Thhalv10002519m.g, Thhalv10002582m.g, Thhalv10002587m.g, Thhalv10002597m.g, Thhalv10002622m.g, Thhalv10002629m.g, Thhalv10002664m.g,
Thhalv10002685m.g, Thhalv10002699m.g, Thhalv10002717m.g, Thhalv10002741m.g, Thhalv10002837m.g, Thhalv10002891m.g, Thhalv10002947m.g, Thhalv10002956m.g, Thhalv10002983m.g, Thhalv10002996m.g, Thhalv10003003m.g, Thhalv10003027m.g, Thhalv10003050m.g, Thhalv10003065m.g, Thhalv10003108m.g, Thhalv10003118m.g, Thhalv10003120m.g, Thhalv10003123m.g, Thhalv10003146m.g, Thhalv10003155m.g, Thhalv10003156m.g, Thhalv10003210m.g, Thhalv10003213m.g, Thhalv10003218m.g, Thhalv10003237m.g,
Thhalv10003245m.g, Thhalv10003256m.g, Thhalv10003268m.g, Thhalv10003279m.g, Thhalv10003309m.g, Thhalv10003325m.g, Thhalv10003375m.g, Thhalv10003402m.g, Thhalv10003413m.g, Thhalv10003420m.g, Thhalv10003540m.g, Thhalv10003542m.g, Thhalv10003600m.g, Thhalv10003633m.g, Thhalv10003650m.g, Thhalv10003666m.g, Thhalv10003673m.g, Thhalv10003692m.g, Thhalv10003734m.g, Thhalv10003751m.g, Thhalv10003768m.g, Thhalv10003771m.g, Thhalv10003772m.g, Thhalv10003777m.g, Thhalv10003800m.g,
Thhalv10003804m.g, Thhalv10003823m.g, Thhalv10003831m.g, Thhalv10003882m.g, Thhalv10003902m.g, Thhalv10003922m.g, Thhalv10003968m.g, Thhalv10003975m.g, Thhalv10003976m.g, Thhalv10003978m.g, Thhalv10003985m.g, Thhalv10003989m.g, Thhalv10003991m.g, Thhalv10004015m.g, Thhalv10004026m.g, Thhalv10004060m.g, Thhalv10004066m.g, Thhalv10004072m.g, Thhalv10004089m.g, Thhalv10004115m.g, Thhalv10004152m.g, Thhalv10004173m.g, Thhalv10004211m.g, Thhalv10004215m.g, Thhalv10004248m.g,
Thhalv10004262m.g, Thhalv10004305m.g, Thhalv10004365m.g, Thhalv10004379m.g, Thhalv10004438m.g, Thhalv10004452m.g, Thhalv10004459m.g, Thhalv10004472m.g, Thhalv10004489m.g, Thhalv10004501m.g, Thhalv10004508m.g, Thhalv10004511m.g, Thhalv10004558m.g, Thhalv10004570m.g, Thhalv10004598m.g, Thhalv10004606m.g, Thhalv10004638m.g, Thhalv10004661m.g, Thhalv10004695m.g, Thhalv10004700m.g, Thhalv10004713m.g, Thhalv10004715m.g, Thhalv10004737m.g, Thhalv10004744m.g, Thhalv10004769m.g,
Thhalv10004779m.g, Thhalv10004846m.g, Thhalv10004868m.g, Thhalv10004888m.g, Thhalv10004943m.g, Thhalv10004958m.g, Thhalv10005032m.g, Thhalv10005046m.g, Thhalv10005060m.g, Thhalv10005061m.g, Thhalv10005118m.g, Thhalv10005174m.g, Thhalv10005177m.g, Thhalv10005190m.g, Thhalv10005213m.g, Thhalv10005223m.g, Thhalv10005241m.g, Thhalv10005295m.g, Thhalv10005297m.g, Thhalv10005346m.g, Thhalv10005352m.g, Thhalv10005367m.g, Thhalv10005386m.g, Thhalv10005401m.g, Thhalv10005426m.g,
Thhalv10005475m.g, Thhalv10005479m.g, Thhalv10005509m.g, Thhalv10005597m.g, Thhalv10005643m.g, Thhalv10005650m.g, Thhalv10005675m.g, Thhalv10005677m.g, Thhalv10005696m.g, Thhalv10005737m.g, Thhalv10005764m.g, Thhalv10005766m.g, Thhalv10005783m.g, Thhalv10005795m.g, Thhalv10005806m.g, Thhalv10005841m.g, Thhalv10005895m.g, Thhalv10005957m.g, Thhalv10005966m.g, Thhalv10006008m.g, Thhalv10006019m.g, Thhalv10006042m.g, Thhalv10006070m.g, Thhalv10006072m.g, Thhalv10006075m.g,
Thhalv10006101m.g, Thhalv10006118m.g, Thhalv10006131m.g, Thhalv10006178m.g, Thhalv10006210m.g, Thhalv10006246m.g, Thhalv10006337m.g, Thhalv10006347m.g, Thhalv10006368m.g, Thhalv10006403m.g, Thhalv10006422m.g, Thhalv10006424m.g, Thhalv10006441m.g, Thhalv10006471m.g, Thhalv10006526m.g, Thhalv10006539m.g, Thhalv10006565m.g, Thhalv10006572m.g, Thhalv10006592m.g, Thhalv10006635m.g, Thhalv10006640m.g, Thhalv10006676m.g, Thhalv10006709m.g, Thhalv10006733m.g, Thhalv10006755m.g,
Thhalv10006766m.g, Thhalv10006798m.g, Thhalv10006810m.g, Thhalv10006850m.g, Thhalv10006901m.g, Thhalv10006911m.g, Thhalv10006945m.g, Thhalv10006946m.g, Thhalv10006958m.g, Thhalv10006963m.g, Thhalv10006966m.g, Thhalv10006997m.g, Thhalv10007001m.g, Thhalv10007046m.g, Thhalv10007064m.g, Thhalv10007069m.g, Thhalv10007081m.g, Thhalv10007118m.g, Thhalv10007147m.g, Thhalv10007197m.g, Thhalv10007200m.g, Thhalv10007248m.g, Thhalv10007263m.g, Thhalv10007271m.g, Thhalv10007296m.g,
Thhalv10007313m.g, Thhalv10007335m.g, Thhalv10007356m.g, Thhalv10007371m.g, Thhalv10007379m.g, Thhalv10007471m.g, Thhalv10007516m.g, Thhalv10007520m.g, Thhalv10007539m.g, Thhalv10007544m.g, Thhalv10007558m.g, Thhalv10007573m.g, Thhalv10007578m.g, Thhalv10007631m.g, Thhalv10007647m.g, Thhalv10007648m.g, Thhalv10007679m.g, Thhalv10007704m.g, Thhalv10007721m.g, Thhalv10007747m.g, Thhalv10007788m.g, Thhalv10007805m.g, Thhalv10007835m.g, Thhalv10007839m.g, Thhalv10007848m.g,
Thhalv10007886m.g, Thhalv10007892m.g, Thhalv10007900m.g, Thhalv10007913m.g, Thhalv10007920m.g, Thhalv10007934m.g, Thhalv10007950m.g, Thhalv10007955m.g, Thhalv10007970m.g, Thhalv10008006m.g, Thhalv10008031m.g, Thhalv10008043m.g, Thhalv10008062m.g, Thhalv10008091m.g, Thhalv10008111m.g, Thhalv10008116m.g, Thhalv10008126m.g, Thhalv10008132m.g, Thhalv10008142m.g, Thhalv10008143m.g, Thhalv10008170m.g, Thhalv10008208m.g, Thhalv10008231m.g, Thhalv10008269m.g, Thhalv10008286m.g,
Thhalv10008290m.g, Thhalv10008310m.g, Thhalv10008312m.g, Thhalv10008313m.g, Thhalv10008314m.g, Thhalv10008370m.g, Thhalv10008400m.g, Thhalv10008411m.g, Thhalv10008414m.g, Thhalv10008441m.g, Thhalv10008467m.g, Thhalv10008483m.g, Thhalv10008523m.g, Thhalv10008524m.g, Thhalv10008529m.g, Thhalv10008629m.g, Thhalv10008709m.g, Thhalv10008719m.g, Thhalv10008745m.g, Thhalv10008772m.g, Thhalv10008783m.g, Thhalv10008785m.g, Thhalv10008810m.g, Thhalv10008832m.g, Thhalv10008890m.g,
Thhalv10008905m.g, Thhalv10008908m.g, Thhalv10008910m.g, Thhalv10008917m.g, Thhalv10008935m.g, Thhalv10008947m.g, Thhalv10008949m.g, Thhalv10008977m.g, Thhalv10008978m.g, Thhalv10008984m.g, Thhalv10008987m.g, Thhalv10009014m.g, Thhalv10009038m.g, Thhalv10009062m.g, Thhalv10009074m.g, Thhalv10009082m.g, Thhalv10009121m.g, Thhalv10009124m.g, Thhalv10009154m.g, Thhalv10009164m.g, Thhalv10009167m.g, Thhalv10009169m.g, Thhalv10009209m.g, Thhalv10009215m.g, Thhalv10009245m.g,
Thhalv10009256m.g, Thhalv10009258m.g, Thhalv10009283m.g, Thhalv10009326m.g, Thhalv10009336m.g, Thhalv10009367m.g, Thhalv10009396m.g, Thhalv10009419m.g, Thhalv10009458m.g, Thhalv10009493m.g, Thhalv10009513m.g, Thhalv10009551m.g, Thhalv10009560m.g, Thhalv10009633m.g, Thhalv10009698m.g, Thhalv10009705m.g, Thhalv10009740m.g, Thhalv10009760m.g, Thhalv10009790m.g, Thhalv10009792m.g, Thhalv10009797m.g, Thhalv10009811m.g, Thhalv10009843m.g, Thhalv10009860m.g, Thhalv10009918m.g,
Thhalv10009939m.g, Thhalv10009963m.g, Thhalv10009972m.g, Thhalv10009990m.g, Thhalv10009991m.g, Thhalv10010005m.g, Thhalv10010023m.g, Thhalv10010029m.g, Thhalv10010078m.g, Thhalv10010091m.g, Thhalv10010098m.g, Thhalv10010108m.g, Thhalv10010121m.g, Thhalv10010127m.g, Thhalv10010146m.g, Thhalv10010152m.g, Thhalv10010159m.g, Thhalv10010169m.g, Thhalv10010177m.g, Thhalv10010184m.g, Thhalv10010193m.g, Thhalv10010213m.g, Thhalv10010219m.g, Thhalv10010243m.g, Thhalv10010262m.g,
Thhalv10010267m.g, Thhalv10010271m.g, Thhalv10010289m.g, Thhalv10010290m.g, Thhalv10010380m.g, Thhalv10010388m.g, Thhalv10010393m.g, Thhalv10010394m.g, Thhalv10010401m.g, Thhalv10010403m.g, Thhalv10010426m.g, Thhalv10010440m.g, Thhalv10010490m.g, Thhalv10010495m.g, Thhalv10010496m.g, Thhalv10010497m.g, Thhalv10010507m.g, Thhalv10010554m.g, Thhalv10010571m.g, Thhalv10010583m.g, Thhalv10010654m.g, Thhalv10010697m.g, Thhalv10010711m.g, Thhalv10010749m.g, Thhalv10010781m.g,
Thhalv10010789m.g, Thhalv10010801m.g, Thhalv10010826m.g, Thhalv10010834m.g, Thhalv10010836m.g, Thhalv10010859m.g, Thhalv10010863m.g, Thhalv10010864m.g, Thhalv10010933m.g, Thhalv10010967m.g, Thhalv10010980m.g, Thhalv10010997m.g, Thhalv10011012m.g, Thhalv10011025m.g, Thhalv10011086m.g, Thhalv10011103m.g, Thhalv10011142m.g, Thhalv10011143m.g, Thhalv10011154m.g, Thhalv10011177m.g, Thhalv10011182m.g, Thhalv10011201m.g, Thhalv10011257m.g, Thhalv10011268m.g, Thhalv10011277m.g,
Thhalv10011278m.g, Thhalv10011296m.g, Thhalv10011312m.g, Thhalv10011317m.g, Thhalv10011324m.g, Thhalv10011356m.g, Thhalv10011360m.g, Thhalv10011375m.g, Thhalv10011404m.g, Thhalv10011423m.g, Thhalv10011427m.g, Thhalv10011482m.g, Thhalv10011502m.g, Thhalv10011545m.g, Thhalv10011556m.g, Thhalv10011559m.g, Thhalv10011571m.g, Thhalv10011577m.g, Thhalv10011586m.g, Thhalv10011693m.g, Thhalv10011712m.g, Thhalv10011748m.g, Thhalv10011779m.g, Thhalv10011790m.g, Thhalv10011818m.g,
Thhalv10011838m.g, Thhalv10011888m.g, Thhalv10011890m.g, Thhalv10011901m.g, Thhalv10011911m.g, Thhalv10011968m.g, Thhalv10011982m.g, Thhalv10011989m.g, Thhalv10012000m.g, Thhalv10012002m.g, Thhalv10012014m.g, Thhalv10012050m.g, Thhalv10012074m.g, Thhalv10012102m.g, Thhalv10012139m.g, Thhalv10012167m.g, Thhalv10012180m.g, Thhalv10012199m.g, Thhalv10012206m.g, Thhalv10012217m.g, Thhalv10012220m.g, Thhalv10012242m.g, Thhalv10012257m.g, Thhalv10012261m.g, Thhalv10012296m.g,
Thhalv10012302m.g, Thhalv10012317m.g, Thhalv10012356m.g, Thhalv10012393m.g, Thhalv10012398m.g, Thhalv10012451m.g, Thhalv10012457m.g, Thhalv10012466m.g, Thhalv10012496m.g, Thhalv10012519m.g, Thhalv10012562m.g, Thhalv10012566m.g, Thhalv10012579m.g, Thhalv10012583m.g, Thhalv10012672m.g, Thhalv10012681m.g, Thhalv10012685m.g, Thhalv10012703m.g, Thhalv10012772m.g, Thhalv10012780m.g, Thhalv10012791m.g, Thhalv10012825m.g, Thhalv10012835m.g, Thhalv10012888m.g, Thhalv10012926m.g,
Thhalv10012956m.g, Thhalv10012985m.g, Thhalv10013013m.g, Thhalv10013019m.g, Thhalv10013134m.g, Thhalv10013161m.g, Thhalv10013191m.g, Thhalv10013209m.g, Thhalv10013234m.g, Thhalv10013242m.g, Thhalv10013265m.g, Thhalv10013280m.g, Thhalv10013288m.g, Thhalv10013303m.g, Thhalv10013305m.g, Thhalv10013324m.g, Thhalv10013344m.g, Thhalv10013357m.g, Thhalv10013359m.g, Thhalv10013377m.g, Thhalv10013378m.g, Thhalv10013399m.g, Thhalv10013407m.g, Thhalv10013438m.g, Thhalv10013445m.g,
Thhalv10013448m.g, Thhalv10013471m.g, Thhalv10013482m.g, Thhalv10013485m.g, Thhalv10013505m.g, Thhalv10013508m.g, Thhalv10013509m.g, Thhalv10013515m.g, Thhalv10013519m.g, Thhalv10013572m.g, Thhalv10013634m.g, Thhalv10013645m.g, Thhalv10013663m.g, Thhalv10013679m.g, Thhalv10013694m.g, Thhalv10013727m.g, Thhalv10013798m.g, Thhalv10013804m.g, Thhalv10013821m.g, Thhalv10013824m.g, Thhalv10013828m.g, Thhalv10013842m.g, Thhalv10013877m.g, Thhalv10013901m.g, Thhalv10013913m.g,
Thhalv10013926m.g, Thhalv10014005m.g, Thhalv10014006m.g, Thhalv10014033m.g, Thhalv10014081m.g, Thhalv10014122m.g, Thhalv10014144m.g, Thhalv10014148m.g, Thhalv10014183m.g, Thhalv10014221m.g, Thhalv10014225m.g, Thhalv10014259m.g, Thhalv10014310m.g, Thhalv10014311m.g, Thhalv10014312m.g, Thhalv10014328m.g, Thhalv10014351m.g, Thhalv10014406m.g, Thhalv10014410m.g, Thhalv10014415m.g, Thhalv10014431m.g, Thhalv10014453m.g, Thhalv10014456m.g, Thhalv10014482m.g, Thhalv10014506m.g,
Thhalv10014520m.g, Thhalv10014543m.g, Thhalv10014573m.g, Thhalv10014591m.g, Thhalv10014595m.g, Thhalv10014619m.g, Thhalv10014622m.g, Thhalv10014684m.g, Thhalv10014700m.g, Thhalv10014732m.g, Thhalv10014774m.g, Thhalv10014779m.g, Thhalv10014852m.g, Thhalv10014853m.g, Thhalv10014886m.g, Thhalv10014892m.g, Thhalv10014929m.g, Thhalv10014985m.g, Thhalv10015015m.g, Thhalv10015070m.g, Thhalv10015116m.g, Thhalv10015131m.g, Thhalv10015145m.g, Thhalv10015189m.g, Thhalv10015216m.g,
Thhalv10015244m.g, Thhalv10015245m.g, Thhalv10015293m.g, Thhalv10015296m.g, Thhalv10015307m.g, Thhalv10015326m.g, Thhalv10015331m.g, Thhalv10015333m.g, Thhalv10015370m.g, Thhalv10015398m.g, Thhalv10015428m.g, Thhalv10015475m.g, Thhalv10015492m.g, Thhalv10015495m.g, Thhalv10015501m.g, Thhalv10015548m.g, Thhalv10015558m.g, Thhalv10015563m.g, Thhalv10015571m.g, Thhalv10015592m.g, Thhalv10015596m.g, Thhalv10015601m.g, Thhalv10015611m.g, Thhalv10015622m.g, Thhalv10015659m.g,
Thhalv10015688m.g, Thhalv10015722m.g, Thhalv10015749m.g, Thhalv10015750m.g, Thhalv10015855m.g, Thhalv10015883m.g, Thhalv10015912m.g, Thhalv10015913m.g, Thhalv10016004m.g, Thhalv10016022m.g, Thhalv10016025m.g, Thhalv10016032m.g, Thhalv10016039m.g, Thhalv10016052m.g, Thhalv10016058m.g, Thhalv10016080m.g, Thhalv10016089m.g, Thhalv10016090m.g, Thhalv10016092m.g, Thhalv10016214m.g, Thhalv10016266m.g, Thhalv10016270m.g, Thhalv10016316m.g, Thhalv10016319m.g, Thhalv10016324m.g,
Thhalv10016329m.g, Thhalv10016331m.g, Thhalv10016336m.g, Thhalv10016337m.g, Thhalv10016342m.g, Thhalv10016400m.g, Thhalv10016419m.g, Thhalv10016495m.g, Thhalv10016506m.g, Thhalv10016511m.g, Thhalv10016531m.g, Thhalv10016533m.g, Thhalv10016556m.g, Thhalv10016597m.g, Thhalv10016608m.g, Thhalv10016613m.g, Thhalv10016751m.g, Thhalv10016801m.g, Thhalv10016813m.g, Thhalv10016904m.g, Thhalv10016943m.g, Thhalv10017010m.g, Thhalv10017013m.g, Thhalv10017020m.g, Thhalv10017042m.g,
Thhalv10017055m.g, Thhalv10017075m.g, Thhalv10017079m.g, Thhalv10017088m.g, Thhalv10017107m.g, Thhalv10017136m.g, Thhalv10017140m.g, Thhalv10017183m.g, Thhalv10017196m.g, Thhalv10017200m.g, Thhalv10017229m.g, Thhalv10017244m.g, Thhalv10017324m.g, Thhalv10017396m.g, Thhalv10017398m.g, Thhalv10017412m.g, Thhalv10017441m.g, Thhalv10017462m.g, Thhalv10017483m.g, Thhalv10017510m.g, Thhalv10017579m.g, Thhalv10017596m.g, Thhalv10017620m.g, Thhalv10017641m.g, Thhalv10017676m.g,
Thhalv10017708m.g, Thhalv10017761m.g, Thhalv10017764m.g, Thhalv10017809m.g, Thhalv10017829m.g, Thhalv10017844m.g, Thhalv10017855m.g, Thhalv10017866m.g, Thhalv10017896m.g, Thhalv10017917m.g, Thhalv10017934m.g, Thhalv10017953m.g, Thhalv10017958m.g, Thhalv10017986m.g, Thhalv10017991m.g, Thhalv10018006m.g, Thhalv10018022m.g, Thhalv10018054m.g, Thhalv10018072m.g, Thhalv10018099m.g, Thhalv10018188m.g, Thhalv10018202m.g, Thhalv10018203m.g, Thhalv10018242m.g, Thhalv10018260m.g,
Thhalv10018290m.g, Thhalv10018292m.g, Thhalv10018300m.g, Thhalv10018305m.g, Thhalv10018321m.g, Thhalv10018352m.g, Thhalv10018361m.g, Thhalv10018401m.g, Thhalv10018415m.g, Thhalv10018431m.g, Thhalv10018439m.g, Thhalv10018441m.g, Thhalv10018451m.g, Thhalv10018462m.g, Thhalv10018471m.g, Thhalv10018496m.g, Thhalv10018506m.g, Thhalv10018513m.g, Thhalv10018515m.g, Thhalv10018537m.g, Thhalv10018551m.g, Thhalv10018554m.g, Thhalv10018559m.g, Thhalv10018575m.g, Thhalv10018582m.g,
Thhalv10018591m.g, Thhalv10018609m.g, Thhalv10018643m.g, Thhalv10018674m.g, Thhalv10018716m.g, Thhalv10018720m.g, Thhalv10018746m.g, Thhalv10018775m.g, Thhalv10018786m.g, Thhalv10018793m.g, Thhalv10018845m.g, Thhalv10018852m.g, Thhalv10018880m.g, Thhalv10018903m.g, Thhalv10018910m.g, Thhalv10018916m.g, Thhalv10018932m.g, Thhalv10018990m.g, Thhalv10019012m.g, Thhalv10019057m.g, Thhalv10019060m.g, Thhalv10019085m.g, Thhalv10019108m.g, Thhalv10019110m.g, Thhalv10019142m.g,
Thhalv10019145m.g, Thhalv10019159m.g, Thhalv10019204m.g, Thhalv10019239m.g, Thhalv10019250m.g, Thhalv10019293m.g, Thhalv10019360m.g, Thhalv10019403m.g, Thhalv10019425m.g, Thhalv10019427m.g, Thhalv10019449m.g, Thhalv10019458m.g, Thhalv10019459m.g, Thhalv10019472m.g, Thhalv10019479m.g, Thhalv10019488m.g, Thhalv10019503m.g, Thhalv10019552m.g, Thhalv10019565m.g, Thhalv10019591m.g, Thhalv10019667m.g, Thhalv10019679m.g, Thhalv10019692m.g, Thhalv10019714m.g, Thhalv10019717m.g,
Thhalv10019722m.g, Thhalv10019726m.g, Thhalv10019758m.g, Thhalv10019762m.g, Thhalv10019798m.g, Thhalv10019805m.g, Thhalv10019850m.g, Thhalv10019869m.g, Thhalv10019876m.g, Thhalv10019897m.g, Thhalv10019914m.g, Thhalv10019925m.g, Thhalv10019949m.g, Thhalv10019985m.g, Thhalv10019992m.g, Thhalv10019993m.g, Thhalv10020005m.g, Thhalv10020009m.g, Thhalv10020012m.g, Thhalv10020072m.g, Thhalv10020079m.g, Thhalv10020099m.g, Thhalv10020114m.g, Thhalv10020135m.g, Thhalv10020165m.g,
Thhalv10020238m.g, Thhalv10020247m.g, Thhalv10020257m.g, Thhalv10020262m.g, Thhalv10020300m.g, Thhalv10020301m.g, Thhalv10020324m.g, Thhalv10020342m.g, Thhalv10020396m.g, Thhalv10020401m.g, Thhalv10020430m.g, Thhalv10020461m.g, Thhalv10020481m.g, Thhalv10020487m.g, Thhalv10020495m.g, Thhalv10020527m.g, Thhalv10020557m.g, Thhalv10020592m.g, Thhalv10020604m.g, Thhalv10020609m.g, Thhalv10020612m.g, Thhalv10020679m.g, Thhalv10020696m.g, Thhalv10020723m.g, Thhalv10020734m.g,
Thhalv10020754m.g, Thhalv10020761m.g, Thhalv10020781m.g, Thhalv10020793m.g, Thhalv10020807m.g, Thhalv10020810m.g, Thhalv10020814m.g, Thhalv10020815m.g, Thhalv10020818m.g, Thhalv10020821m.g, Thhalv10020824m.g, Thhalv10020845m.g, Thhalv10020854m.g, Thhalv10020871m.g, Thhalv10020892m.g, Thhalv10020942m.g, Thhalv10020951m.g, Thhalv10020987m.g, Thhalv10021001m.g, Thhalv10021017m.g, Thhalv10021071m.g, Thhalv10021196m.g, Thhalv10021212m.g, Thhalv10021254m.g, Thhalv10021279m.g,
Thhalv10021328m.g, Thhalv10021330m.g, Thhalv10021355m.g, Thhalv10021367m.g, Thhalv10021371m.g, Thhalv10021374m.g, Thhalv10021400m.g, Thhalv10021416m.g, Thhalv10021422m.g, Thhalv10021441m.g, Thhalv10021445m.g, Thhalv10021446m.g, Thhalv10021493m.g, Thhalv10021495m.g, Thhalv10021503m.g, Thhalv10021547m.g, Thhalv10021600m.g, Thhalv10021673m.g, Thhalv10021675m.g, Thhalv10021715m.g, Thhalv10021737m.g, Thhalv10021760m.g, Thhalv10021761m.g, Thhalv10021779m.g, Thhalv10021813m.g,
Thhalv10021823m.g, Thhalv10021826m.g, Thhalv10021860m.g, Thhalv10021869m.g, Thhalv10021871m.g, Thhalv10021881m.g, Thhalv10021942m.g, Thhalv10021958m.g, Thhalv10021978m.g, Thhalv10021990m.g, Thhalv10021994m.g, Thhalv10022003m.g, Thhalv10022021m.g, Thhalv10022047m.g, Thhalv10022130m.g, Thhalv10022144m.g, Thhalv10022149m.g, Thhalv10022175m.g, Thhalv10022189m.g, Thhalv10022234m.g, Thhalv10022237m.g, Thhalv10022259m.g, Thhalv10022291m.g, Thhalv10022300m.g, Thhalv10022359m.g,
Thhalv10022368m.g, Thhalv10022376m.g, Thhalv10022390m.g, Thhalv10022447m.g, Thhalv10022460m.g, Thhalv10022540m.g, Thhalv10022561m.g, Thhalv10022577m.g, Thhalv10022579m.g, Thhalv10022588m.g, Thhalv10022589m.g, Thhalv10022648m.g, Thhalv10022653m.g, Thhalv10022656m.g, Thhalv10022666m.g, Thhalv10022671m.g, Thhalv10022678m.g, Thhalv10022691m.g, Thhalv10022692m.g, Thhalv10022748m.g, Thhalv10022831m.g, Thhalv10022840m.g, Thhalv10022848m.g, Thhalv10022849m.g, Thhalv10022890m.g,
Thhalv10022904m.g, Thhalv10022905m.g, Thhalv10022913m.g, Thhalv10022919m.g, Thhalv10023021m.g, Thhalv10023066m.g, Thhalv10023072m.g, Thhalv10023081m.g, Thhalv10023128m.g, Thhalv10023129m.g, Thhalv10023159m.g, Thhalv10023165m.g, Thhalv10023224m.g, Thhalv10023244m.g, Thhalv10023275m.g, Thhalv10023292m.g, Thhalv10023296m.g, Thhalv10023316m.g, Thhalv10023341m.g, Thhalv10023384m.g, Thhalv10023391m.g, Thhalv10023397m.g, Thhalv10023416m.g, Thhalv10023420m.g, Thhalv10023430m.g,
Thhalv10023432m.g, Thhalv10023448m.g, Thhalv10023509m.g, Thhalv10023523m.g, Thhalv10023533m.g, Thhalv10023544m.g, Thhalv10023573m.g, Thhalv10023574m.g, Thhalv10023587m.g, Thhalv10023616m.g, Thhalv10023617m.g, Thhalv10023621m.g, Thhalv10023668m.g, Thhalv10023669m.g, Thhalv10023672m.g, Thhalv10023731m.g, Thhalv10023749m.g, Thhalv10023785m.g, Thhalv10023786m.g, Thhalv10023790m.g, Thhalv10023791m.g, Thhalv10023792m.g, Thhalv10023803m.g, Thhalv10023829m.g, Thhalv10023839m.g,
Thhalv10023845m.g, Thhalv10023849m.g, Thhalv10023873m.g, Thhalv10023878m.g, Thhalv10023885m.g, Thhalv10023893m.g, Thhalv10023905m.g, Thhalv10023919m.g, Thhalv10023947m.g, Thhalv10023971m.g, Thhalv10023993m.g, Thhalv10023995m.g, Thhalv10024037m.g, Thhalv10024043m.g, Thhalv10024056m.g, Thhalv10024069m.g, Thhalv10024074m.g, Thhalv10024102m.g, Thhalv10024104m.g, Thhalv10024105m.g, Thhalv10024119m.g, Thhalv10024165m.g, Thhalv10024196m.g, Thhalv10024200m.g, Thhalv10024211m.g,
Thhalv10024212m.g, Thhalv10024219m.g, Thhalv10024231m.g, Thhalv10024233m.g, Thhalv10024254m.g, Thhalv10024261m.g, Thhalv10024286m.g, Thhalv10024312m.g, Thhalv10024366m.g, Thhalv10024381m.g, Thhalv10024382m.g, Thhalv10024407m.g, Thhalv10024436m.g, Thhalv10024455m.g, Thhalv10024467m.g, Thhalv10024569m.g, Thhalv10024573m.g, Thhalv10024574m.g, Thhalv10024575m.g, Thhalv10024668m.g, Thhalv10024675m.g, Thhalv10024681m.g, Thhalv10024693m.g, Thhalv10024716m.g, Thhalv10024728m.g,
Thhalv10024735m.g, Thhalv10024758m.g, Thhalv10024773m.g, Thhalv10024790m.g, Thhalv10024808m.g, Thhalv10024847m.g, Thhalv10024881m.g, Thhalv10024887m.g, Thhalv10024895m.g, Thhalv10024908m.g, Thhalv10024934m.g, Thhalv10024942m.g, Thhalv10024976m.g, Thhalv10024981m.g, Thhalv10024988m.g, Thhalv10025011m.g, Thhalv10025023m.g, Thhalv10025045m.g, Thhalv10025051m.g, Thhalv10025097m.g, Thhalv10025099m.g, Thhalv10025123m.g, Thhalv10025184m.g, Thhalv10025236m.g, Thhalv10025310m.g,
Thhalv10025322m.g, Thhalv10025371m.g, Thhalv10025387m.g, Thhalv10025421m.g, Thhalv10025436m.g, Thhalv10025443m.g, Thhalv10025445m.g, Thhalv10025479m.g, Thhalv10025481m.g, Thhalv10025520m.g, Thhalv10025546m.g, Thhalv10025550m.g, Thhalv10025569m.g, Thhalv10025634m.g, Thhalv10025668m.g, Thhalv10025674m.g, Thhalv10025707m.g, Thhalv10025733m.g, Thhalv10025755m.g, Thhalv10025756m.g, Thhalv10025772m.g, Thhalv10025799m.g, Thhalv10025830m.g, Thhalv10025848m.g, Thhalv10025864m.g,
Thhalv10025874m.g, Thhalv10025892m.g, Thhalv10025913m.g, Thhalv10025914m.g, Thhalv10025915m.g, Thhalv10025934m.g, Thhalv10025941m.g, Thhalv10025955m.g, Thhalv10025969m.g, Thhalv10025980m.g, Thhalv10025981m.g, Thhalv10025999m.g, Thhalv10026000m.g, Thhalv10026010m.g, Thhalv10026023m.g, Thhalv10026033m.g, Thhalv10026109m.g, Thhalv10026193m.g, Thhalv10026198m.g, Thhalv10026205m.g, Thhalv10026248m.g, Thhalv10026275m.g, Thhalv10026298m.g, Thhalv10026306m.g, Thhalv10026312m.g,
Thhalv10026344m.g, Thhalv10026349m.g, Thhalv10026368m.g, Thhalv10026379m.g, Thhalv10026398m.g, Thhalv10026399m.g, Thhalv10026407m.g, Thhalv10026419m.g, Thhalv10026423m.g, Thhalv10026432m.g, Thhalv10026442m.g, Thhalv10026488m.g, Thhalv10026506m.g, Thhalv10026522m.g, Thhalv10026528m.g, Thhalv10026547m.g, Thhalv10026594m.g, Thhalv10026604m.g, Thhalv10026665m.g, Thhalv10026736m.g, Thhalv10026775m.g, Thhalv10026783m.g, Thhalv10026820m.g, Thhalv10026829m.g, Thhalv10026852m.g,
Thhalv10026899m.g, Thhalv10026900m.g, Thhalv10026952m.g, Thhalv10026989m.g, Thhalv10026996m.g, Thhalv10027005m.g, Thhalv10027006m.g, Thhalv10027009m.g, Thhalv10027032m.g, Thhalv10027053m.g, Thhalv10027076m.g, Thhalv10027085m.g, Thhalv10027087m.g, Thhalv10027094m.g, Thhalv10027121m.g, Thhalv10027152m.g, Thhalv10027158m.g, Thhalv10027162m.g, Thhalv10027173m.g, Thhalv10027188m.g, Thhalv10027229m.g, Thhalv10027253m.g, Thhalv10027254m.g, Thhalv10027363m.g, Thhalv10027368m.g,
Thhalv10027400m.g, Thhalv10027401m.g, Thhalv10027443m.g, Thhalv10027479m.g, Thhalv10027484m.g, Thhalv10027516m.g, Thhalv10027567m.g, Thhalv10027580m.g, Thhalv10027582m.g, Thhalv10027597m.g, Thhalv10027601m.g, Thhalv10027643m.g, Thhalv10027664m.g, Thhalv10027679m.g, Thhalv10027703m.g, Thhalv10027714m.g, Thhalv10027732m.g, Thhalv10027776m.g, Thhalv10027784m.g, Thhalv10027788m.g, Thhalv10027830m.g, Thhalv10027846m.g, Thhalv10027847m.g, Thhalv10027855m.g, Thhalv10027857m.g,
Thhalv10027890m.g, Thhalv10027927m.g, Thhalv10027973m.g, Thhalv10027976m.g, Thhalv10027981m.g, Thhalv10027991m.g, Thhalv10028001m.g, Thhalv10028018m.g, Thhalv10028039m.g, Thhalv10028048m.g, Thhalv10028062m.g, Thhalv10028136m.g, Thhalv10028176m.g, Thhalv10028201m.g, Thhalv10028204m.g, Thhalv10028269m.g, Thhalv10028273m.g, Thhalv10028280m.g, Thhalv10028373m.g, Thhalv10028393m.g, Thhalv10028405m.g, Thhalv10028423m.g, Thhalv10028471m.g, Thhalv10028499m.g, Thhalv10028548m.g,
Thhalv10028549m.g, Thhalv10028552m.g, Thhalv10028553m.g, Thhalv10028576m.g, Thhalv10028604m.g, Thhalv10028618m.g, Thhalv10028639m.g, Thhalv10028657m.g, Thhalv10028669m.g, Thhalv10028688m.g, Thhalv10028697m.g, Thhalv10028712m.g, Thhalv10028734m.g, Thhalv10028795m.g, Thhalv10028809m.g, Thhalv10028838m.g, Thhalv10028841m.g, Thhalv10028842m.g, Thhalv10028846m.g, Thhalv10028879m.g, Thhalv10028894m.g, Thhalv10028897m.g, Thhalv10028947m.g, Thhalv10028954m.g, Thhalv10028973m.g,
Thhalv10029017m.g, Thhalv10029020m.g, Thhalv10029039m.g, Thhalv10029050m.g, Thhalv10029055m.g, Thhalv10029075m.g, Thhalv10029085m.g, Thhalv10029111m.g, Thhalv10029152m.g, Thhalv10029153m.g, Thhalv10029200m.g, Thhalv10029292m.g, Thhalv10029351m.g, Thhalv10029361m.g, Thhalv10029363m.g, Thhalv10029365m.g, Thhalv10029366m.g, Thhalv10029387m.g, Thhalv10029392m.g, Thhalv10029400m.g, Thhalv10029410m.g, Thhalv10029416m.g, Thhalv10029426m.g, Thhalv10029427m.g, Thhalv10029437m.g,
Thhalv10029439m.g, Thhalv10029469m.g, Thhalv10029483m.g, Thhalv10029493m.g, Thhalv10029523m.g, Thhalv10029524m.g
